Exchange and demand reactions in Oceanibaculum indicum P24
Subsystem of EMBL GEMs Oceanibaculum indicum P24, a genome-scale metabolic model of Oceanibaculum indicum P24. It holds 165 reactions.

Boundary reactions, extracellular space, both ways: D-Glucose; H2O; H+; Bicarbonate; 2-Phosphoglycolate; D-Glycerate 2-phosphate; L-Leucine; 3 Hydroxyphenylacetic acid; 3-Methylbutanoic acid; L-alanine-D-glutamate-meso-2,6-diaminoheptanedioate; 3-Phospho-D-glycerate; 4-Hydroxybenzaldehyde; 4-Hydroxybenzoate; L-Alanine; 4-Hydroxy-L-threonine; Chloride; Dextrin; L-Arabinose; Acetaldehyde; Acetate; Choline; Cis-Aconitate; Phosphate; R Acetoin; Ammonium; Adenine; Acetamide; Agmatine; 2-Oxoglutarate; L-Malate; D-Alanine; Glycine; L-Threonine; L-Arginine; Cys-Gly; Maltose; D Arabinose; Fe3+; L-Lysine; Ornithine; L-Aspartate; Arsenite; Arsenate; Potassium; Cellobiose; Methanol; Butyrate (n-C4:0); Benzaldehyde; Calcium; Choline sulfate; Citrate; Magnesium; Mn2+; Co2+; Zinc; Succinate; Formate; CO2; Coenzyme A; Cu2+; Cu+; Cyanate; O2; L-Glutamate; Diacetyl; Decanoate (n-C10:0); D-Lactate; Deoxyribose; D-Serine; Phosphoethanolamine KDO(2)-lipid (A); D-Galacturonate; Ethanolamine; Ethanol; H2; Fe2+; Enterochelin; Fe-enterobactin; Formamide; D-Fructose; Fumarate; Sn-Glycero-3-phosphocholine; Sn-Glycero-3-phospho-1-inositol; Glycerophosphoserine; L-Galactonate; D-Galactarate; Galactitol; Reduced glutathione; D-Gluconate; D-Glucuronate; Glycerol 3-phosphate; Glycine betaine; Glycerol 2-phosphate; Glycerol; 4-Amino-4-deoxy-L-arabinose modified core oligosaccharide lipid A (G. metallireducens, variant 2); Guanine; Hydrogen sulfide; 3-hydroxycinnamic acid; L-Histidine; 4-Hydroxyphenylacetate; Hypoxanthine; Hexanoate (n-C6:0); Taurine; Isobutyrate; Isocitrate; L-Isoleucine; KDO(2)-lipid IV(A); D-Malate; Maltoheptaose; D-Mannose 1-phosphate; Two linked disacharide pentapeptide murein units (uncrosslinked, middle of chain); Two disacharide linked murein units, pentapeptide crosslinked tetrapeptide (A2pm->D-ala) (middle of chain); Three disacharide linked murein units (pentapeptide crosslinked tetrapeptide (A2pm->D-ala) tetrapeptide corsslinked tetrapeptide (A2pm->D-ala)) (middle of chain); Two disacharide linked murein units, tetrapeptide corsslinked tetrapeptide (A2pm->D-ala) (middle of chain); Three disacharide linked murein units (tetrapeptide crosslinked tetrapeptide (A2pm->D-ala) & tetrapeptide corsslinked tetrapeptide (A2pm->D-ala)) (middle of chain); Two linked disacharide pentapeptide and tetrapeptide murein units (uncrosslinked, middle of chain); Two linked disacharide tetrapeptide murein units (uncrosslinked, middle of chain); Two linked disacharide tetrapeptide and tripeptide murein units (uncrosslinked, middle of chain); Two linked disacharide pentapeptide and tripeptide murein units (uncrosslinked, middle of chain); Melibiose; L-Methionine; Molybdate; Undecaprenyl diphosphate; Methanesulfonate; NMN; Nitrite; N Ribosylnicotinamide C11H15N2O5; Nitrate; Nitric oxide; Oxaloacetate; Undecaprenyl diphosphate galactose-rhamnose-mannose-abequose-acetyl; Octanoate (n-C8:0); Phenylacetic acid; Propionate (n-C3:0); Phenylpropanoate; L-Prolinylglycine; Putrescine; Pyridoxine; Pyruvate; Sulfate; L-Valine; Raffinose; Ribitol; Spermidine; D-Ribose; Salmochelin-S4-Fe-III; Salmochelin-S4; Sulfur; Sucrose; D-tartrate; L-tartrate.
Boundary reactions, extracellular space, both ways: Tetrathionate; Toluene; Trehalose; Thiosulfate; Undecaprenyl phosphate; Uracil.
Boundary reactions, cytosol, leaves the system: 2-Octaprenyl-6-hydroxyphenol; P-Cresol; 4-Hydroxy-benzyl alcohol; 5'-deoxyribose; Aminoacetaldehyde; Bis-molybdopterin guanine dinucleotide; Heme O; Lipoate (protein bound); Siroheme.